GDP-L-fucose biosynthesis via de novo pathway in Methylophilales bacterium HTCC2181

Class: Nucleotide-sugar biosynthesis. Proteins placed by automatic annotation (unreviewed entries).

Sub-pathway: GDP-L-fucose from GDP-alpha-D-mannose
Step 2 of 2: GDP-L-fucose synthase (EC 1.1.1.271). Genes: fcl (MB2181_05100, A0P7B7)
  GDP-beta-L-fucose + NADP(+) = GDP-4-dehydro-alpha-D-rhamnose + NADPH + H(+) [RHEA:18885]
